Organism: Lentilactobacillus senioris DSM 24302 = JCM 17472. Proteins placed by automatic annotation (unreviewed entries).

Sub-pathway: carbamoyl phosphate from L-arginine
Step 1 of 2: arginine deiminase (EC 3.5.3.6). Genes: arcA (FC56_GL000975, A0A0R2CNP7), arcA (FC56_GL001425, A0A0R2CXH9)
  L-arginine + H2O = L-citrulline + NH4(+) [RHEA:19597]

Pathway: L-arginine degradation via ADI pathway (amino-acid degradation) in Lentilactobacillus senioris DSM 24302 = JCM 17472.
